MapMan bin: Plant reproduction > gametogenesis > female gametophyt > central cell formation > CCG transcriptional regulator activity
Species: Solanum tuberosum
Database: MapMan bin assignment (Mercator4 v7, UniTato)
Identifier: 28.1.2.4.1
Parent bin: Plant reproduction > gametogenesis > female gametophyt > central cell formation
Child terms with annotated genes: Plant reproduction > gametogenesis > female gametophyt > central cell formation > CCG transcriptional regulator activity > basal transcriptional regulator *(CCG) (2); Plant reproduction > gametogenesis > female gametophyt > central cell formation > CCG transcriptional regulator activity > regulatory protein *(CBP) (1)

Plant reproduction > gametogenesis > female gametophyt > central cell formation > CCG transcriptional regulator activity > basal transcriptional regulator *(CCG) (2):
Soltu.DM.09G006810, Soltu.DM.11G024360

Plant reproduction > gametogenesis > female gametophyt > central cell formation > CCG transcriptional regulator activity > regulatory protein *(CBP) (1):
- Soltu.DM.01G048600
